One subsystem of phaeogem Halopteris paniculata, a genome-scale metabolic model of Halopteris paniculata: 5 reactions and 27 genes.

reaction | equation | compartment | EC | gene rule | PMID
CDPREDUCT-RXN | CDP + a reduced thioredoxin -> dCDP + an oxidized thioredoxin + H2O | cytosol | - | (H_paniculata_contig5064_12334_1) or (H_paniculata_contig964_17333_1) or (H_paniculata_contig1086_547_1) or (H_paniculata_contig232_6245_1) or (H_paniculata_contig6764_14668_1) or (H_paniculata_contig11905_1220_1) or (H_paniculata_contig3450_9204_1) or (H_paniculata_contig1086_547_1 and H_paniculata_contig5064_12334_1) | -
nucleoside diphosphate kinase | ATP + dCDP -> ADP + dCTP | cytosol | - | (H_paniculata_contig9191_16994_1) or (H_paniculata_contig11850_1191_1) or (H_paniculata_contig12363_1487_1) or (H_paniculata_contig1086_547_1) or (H_paniculata_contig8831_16740_1) or (H_paniculata_contig8133_16150_1) or (H_paniculata_contig27414_7503_1) or (H_paniculata_contig3472_9259_1) or (H_paniculata_contig4839_11952_1) or (H_paniculata_contig3382_9038_1) or (H_paniculata_contig8005_16032_1) or (H_paniculata_contig2521_6862_1) or (H_paniculata_contig5064_12334_1) or (H_paniculata_contig1086_547_1 and H_paniculata_contig5064_12334_1) or (H_paniculata_contig12363_1487_1 and H_paniculata_contig2521_6862_1) or (H_paniculata_contig3450_9204_1) or (H_paniculata_contig18435_4532_1) or (H_paniculata_contig2870_7825_1) or (H_paniculata_contig5017_12263_1) or (H_paniculata_contig593_13562_1) | -
5,10-Methylenetetrahydrofolate:dUMP C-methyltransferase | a 5,10-methylenetetrahydrofolate + dUMP -> dTMP + a 7,8-dihydrofolate | cytosol | - | (H_paniculata_contig2337_6306_1) or (H_paniculata_contig12227_1419_1) or (H_paniculata_contig475_11797_1) | -
ATP:dTMP phosphotransferase | ATP + dTMP -> ADP + dTDP | cytosol | - | (H_paniculata_contig504_12296_1) or (H_paniculata_contig890_16783_1) | -
nucleoside diphosphate kinase | ATP + dTDP -> dTTP + ADP | cytosol | - | (H_paniculata_contig8005_16032_1) or (H_paniculata_contig9191_16994_1) or (H_paniculata_contig1086_547_1) or (H_paniculata_contig3382_9038_1) or (H_paniculata_contig11850_1191_1) or (H_paniculata_contig8831_16740_1) or (H_paniculata_contig4839_11952_1) or (H_paniculata_contig3472_9259_1) or (H_paniculata_contig2521_6862_1) or (H_paniculata_contig8133_16150_1) or (H_paniculata_contig5064_12334_1) or (H_paniculata_contig12363_1487_1) or (H_paniculata_contig27414_7503_1) or (H_paniculata_contig18435_4532_1) or (H_paniculata_contig2870_7825_1) or (H_paniculata_contig3450_9204_1) or (H_paniculata_contig5017_12263_1) or (H_paniculata_contig1086_547_1 and H_paniculata_contig5064_12334_1) or (H_paniculata_contig12363_1487_1 and H_paniculata_contig2521_6862_1) or (H_paniculata_contig593_13562_1) | -

Genes: H_paniculata_contig5064_12334_1, H_paniculata_contig964_17333_1, H_paniculata_contig1086_547_1, H_paniculata_contig232_6245_1, H_paniculata_contig6764_14668_1, H_paniculata_contig11905_1220_1, H_paniculata_contig3450_9204_1, H_paniculata_contig9191_16994_1, H_paniculata_contig11850_1191_1, H_paniculata_contig12363_1487_1, H_paniculata_contig8831_16740_1, H_paniculata_contig8133_16150_1, H_paniculata_contig27414_7503_1, H_paniculata_contig3472_9259_1, H_paniculata_contig4839_11952_1, H_paniculata_contig3382_9038_1, H_paniculata_contig8005_16032_1, H_paniculata_contig2521_6862_1, H_paniculata_contig18435_4532_1, H_paniculata_contig2870_7825_1, H_paniculata_contig5017_12263_1, H_paniculata_contig593_13562_1, H_paniculata_contig504_12296_1, H_paniculata_contig890_16783_1, H_paniculata_contig2337_6306_1, H_paniculata_contig12227_1419_1, H_paniculata_contig475_11797_1

Subsystem: pyrimidine deoxyribonucleotides de novo biosynthesis IV